L-tryptophan biosynthesis in Thiorhodococcus drewsii AZ1

Class: Amino-acid biosynthesis. Proteins placed by automatic annotation (unreviewed entries).

Sub-pathway: L-tryptophan from chorismate
Step 1 of 5: anthranilate synthase (EC 4.1.3.27). Genes: trpE (ThidrDRAFT_0666, G2DXA5)
  chorismate + L-glutamine = anthranilate + pyruvate + L-glutamate + H(+) [RHEA:21732]
Step 2 of 5: anthranilate phosphoribosyltransferase (EC 2.4.2.18). Genes: trpD (ThidrDRAFT_0668, G2DXA7)
  N-(5-phospho-beta-D-ribosyl)anthranilate + diphosphate = 5-phospho-alpha-D-ribose 1-diphosphate + anthranilate [RHEA:11768]
Step 3 of 5: phosphoribosylanthranilate isomerase (EC 5.3.1.24). Genes: trpF (ThidrDRAFT_3814, G2E6A1)
  N-(5-phospho-beta-D-ribosyl)anthranilate = 1-(2-carboxyphenylamino)-1-deoxy-D-ribulose 5-phosphate [RHEA:21540]
Step 4 of 5: indole-3-glycerol-phosphate synthase (EC 4.1.1.48). Genes: trpC (ThidrDRAFT_0669, G2DXA8)
  1-(2-carboxyphenylamino)-1-deoxy-D-ribulose 5-phosphate + H(+) = (1S,2R)-1-C-(indol-3-yl)glycerol 3-phosphate + CO2 + H2O [RHEA:23476]
Step 5 of 5: tryptophan synthase (EC 4.2.1.20). Genes: trpB (ThidrDRAFT_2998, G2E3Y5), trpB (ThidrDRAFT_3815, G2E6A2), trpA (ThidrDRAFT_3816, G2E6A3)
  (1S,2R)-1-C-(indol-3-yl)glycerol 3-phosphate + L-serine = D-glyceraldehyde 3-phosphate + L-tryptophan + H2O [RHEA:10532]
